Entner-Doudoroff pathway in Idiomarina fontislapidosi

Class: Carbohydrate metabolism. Proteins placed by automatic annotation (unreviewed entries).

Member: phosphogluconate dehydratase (EC 4.2.1.12). Genes: edd (CWE25_03675, A0A432Y9B2)
  6-phospho-D-gluconate = 2-dehydro-3-deoxy-6-phospho-D-gluconate + H2O [RHEA:17277]
